MapMan bin: Protein biosynthesis > translation initiation > Pre-Initiation Complex (PIC) module > eIF2 Met-tRNA binding factor activity > eIF2-GDP recycling complex (eIF2B) > component eIF2B-alpha
Species: Beta vulgaris
Database: MapMan bin assignment (PLAZA 5.0)
Identifier: 17.4.1.2.3.1
Parent bin: Protein biosynthesis > translation initiation > Pre-Initiation Complex (PIC) module > eIF2 Met-tRNA binding factor activity > eIF2-GDP recycling complex (eIF2B)

Genes assigned to this bin (1):
- EL10Ac7g16485
